Phosphatidylethanolamine biosynthesis in Rickettsia argasii T170-B

Class: Phospholipid metabolism. Proteins placed by automatic annotation (unreviewed entries).

Sub-pathway: phosphatidylethanolamine from CDP-diacylglycerol
Step 2 of 2: phosphatidylserine decarboxylase (EC 4.1.1.65). Genes: psd (RAT170B_0249, A0A0F3RHF1)
  a 1,2-diacyl-sn-glycero-3-phospho-L-serine + H(+) = a 1,2-diacyl-sn-glycero-3-phosphoethanolamine + CO2 [RHEA:20828]
